MapMan bin: RNA biosynthesis > DNA-dependent RNA polymerase (Pol) complexes > Pol II catalytic components > subunit 1
Species: Glycine max
Database: MapMan bin assignment (PLAZA 5.0)
Identifier: 15.1.2.1
Parent bin: RNA biosynthesis > DNA-dependent RNA polymerase (Pol) complexes > Pol II catalytic components

Genes assigned to this bin (3):
- LOC100778777 (DNA-directed RNA polymerase II subunit RPB1)
- LOC100804975 (DNA-directed RNA polymerase II subunit RPB1)
- LOC100812506 (DNA-directed RNA polymerase II subunit RPB1)
